Pathway: Bacterial secretion system - Jannaschia ovalis
KEGG pathway jov03070
Organism: Jannaschia ovalis (Prokaryotes > Bacteria > Alphaproteobacteria > Jannaschia)
Projected from a reference pathway through KEGG orthologs, so not all of it need apply to this organism.
Only part of this genome's gene assignments is listed here.
Class: Environmental Information Processing > Membrane transport

Gram-negative bacteria secrete a wide range of proteins whose functions include biogenesis of organelles, such as pilli and flagella, nutrient acquisition, virulence, and efflux of drugs and other toxins. Six distinct secretion systems have been shown to mediate protein export through the inner and outer membranes of Gram-negative bacteria. These pathways are highly conserved throughout the Gram-negative bacterial species. In Gram-positive bacteria, secreted proteins are commonly translocated across the single membrane by the Sec pathway or the two-arginine (Tat) pathway.

## Genes
- secB (P8627_08490): preprotein translocase subunit SecB [K03071]
- secE (P8627_02640): preprotein translocase subunit SecE [K03073]
- secF (P8627_05700): preprotein translocase subunit SecF [K03074]
- secG (P8627_05560): preprotein translocase subunit SecG [K03075]
- secY (P8627_02400): preprotein translocase subunit SecY [K03076]
- ffh (P8627_06975): signal recognition particle subunit SRP54 [K03106; EC 3.6.5.4]
- ftsY (P8627_05435): fused signal recognition particle receptor [K03110]
- tatB (P8627_15025): sec-independent protein translocase protein TatB [K03117]
- tatC (P8627_15030): sec-independent protein translocase protein TatC [K03118]
- yajC (P8627_05710): preprotein translocase subunit YajC [K03210]
- yidC (P8627_03125): YidC/Oxa1 family membrane protein insertase [K03217]
- P8627_01320: TolC family outer membrane protein [K12340]
